Pathway: ABC transporters - Salicibibacter kimchii
KEGG pathway rue02010
Organism: Salicibibacter kimchii (Prokaryotes > Bacteria > Bacilli > Salicibibacter)
Projected from a reference pathway through KEGG orthologs, so not all of it need apply to this organism.
Only part of this genome's gene assignments is listed here.
Class: Environmental Information Processing > Membrane transport

Interactions and regulation (reference wiring, genes placed by orthology):
Key: -> activation, -| inhibition, => induced expression, =| repressed expression, --- binding, -+- dissociation, ..> indirect effect, -/- lost interaction, ... state change.
Orthophosphate is linked to the complex of pstB/DT065_07495 [pstB] + pstA + pstC (relation type not given)
L-Glutamine is linked to DT065_15295 [glnQ] (relation type not given)
Orthophosphoric monoester is linked to the complex of phnC/DT065_07645 [phnC] + phnE + phnD (relation type not given)
Lipopolysaccharide is linked to DT065_11145 [wzt] (relation type not given)
Alkanesulfonate is linked to the complex of DT065_13460 [ssuB] + DT065_13465 [ssuC] (relation type not given)
Fe3+ is linked to the complex of DT065_06660 [afuC]/DT065_07525 [afuC]/DT065_07745 [afuC] + DT065_07740 [afuB] (relation type not given)
Molybdate is linked to the complex of modB + modA (relation type not given)
Betaine/Choline/L-Proline is linked to the complex of DT065_02615 [proV]/DT065_02770 [proV] + DT065_15065 [proX] (relation type not given)
Betaine/Choline/L-Proline is linked to the complex of DT065_02365 [opuA] group (DT065_02365 [opuA], DT065_05805 [opuA], DT065_06165 [opuA], DT065_16705 [opuA]) + DT065_05815 [opuC] (relation type not given)
L-Valine/L-Leucine/L-Isoleucine is linked to DT065_04740 [livK] (relation type not given)
Nickel(2+) is linked to the complex of DT065_12430 [nikD] + nikA (relation type not given)
Zinc cation is linked to the complex of DT065_00865 [znuC] + DT065_16055 [znuA] (relation type not given)
Zinc cation/Manganese/Fe2+ is linked to DT065_06760 [troB] (relation type not given)
sn-Glycerol 3-phosphate is linked to DT065_07940 [ugpC] (relation type not given)

Genes:
DT065_04740: ethanolamine utilization protein EutJ [K01999]
DT065_02615: glycine betaine/L-proline ABC transporter ATP-binding protein [K02000; EC 7.6.2.9]
DT065_02770: glycine betaine/L-proline ABC transporter ATP-binding protein [K02000; EC 7.6.2.9]
DT065_15065: glycine/betaine ABC transporter substrate-binding protein [K02002]
DT065_06660: ABC transporter ATP-binding protein [K02010; EC 7.2.2.7]
DT065_07525: ABC transporter ATP-binding protein [K02010; EC 7.2.2.7]
DT065_07745: ABC transporter ATP-binding protein [K02010; EC 7.2.2.7]
DT065_07740: iron ABC transporter permease [K02011]
modB (DT065_13655): molybdate transport system permease protein [K02018]
modA (DT065_13660): molybdate transport system substrate-binding protein [K02020]
pstB (DT065_07490): phosphate ABC transporter ATP-binding protein [K02036; EC 7.3.2.1]
DT065_07495: phosphate ABC transporter ATP-binding protein [K02036; EC 7.3.2.1]
pstC (DT065_07505): phosphate transport system permease protein [K02037]
pstA (DT065_07500): phosphate transport system permease protein [K02038]
phnC (DT065_07600): phosphonate ABC transporter ATP-binding protein [K02041; EC 7.3.2.2]
DT065_07645: ATP-binding cassette domain-containing protein [K02041; EC 7.3.2.2]
phnE (DT065_07590): phosphonate transport system permease protein [K02042]
phnE (DT065_07595): phosphonate transport system permease protein [K02042]
phnE (DT065_07640): phosphonate transport system permease protein [K02042]
phnD (DT065_07585): phosphate/phosphite/phosphonate ABC transporter substrate-binding protein [K02044]
DT065_07940: ABC transporter ATP-binding protein [K05816; EC 7.6.2.10]
DT065_05815: glycine/betaine ABC transporter substrate-binding protein [K05845]
DT065_02365: ABC transporter ATP-binding protein [K05847; EC 7.6.2.9]
DT065_05805: ATP-binding cassette domain-containing protein [K05847; EC 7.6.2.9]
DT065_06165: ATP-binding cassette domain-containing protein [K05847; EC 7.6.2.9]
DT065_16705: ATP-binding cassette domain-containing protein [K05847; EC 7.6.2.9]
DT065_11145: ABC transporter ATP-binding protein [K09691; EC 7.5.2.14]
DT065_09865: ABC transporter permease [K09811]
ftsE (DT065_09870): cell division transport system ATP-binding protein [K09812]
DT065_16055: hypothetical protein [K09815]
DT065_00865: metal ABC transporter ATP-binding protein [K09817; EC 7.2.2.20]
DT065_15295: amino acid ABC transporter ATP-binding protein [K10038; EC 7.4.2.1]
DT065_06760: metal ABC transporter ATP-binding protein [K11710; EC 7.2.2.5]
DT065_13465: ABC transporter permease [K15554]
DT065_13460: ABC transporter ATP-binding protein [K15555; EC 7.6.2.14]
nikA (DT065_12415): nickel transport system substrate-binding protein [K15584]
DT065_12430: ABC transporter ATP-binding protein [K15587; EC 7.2.2.11]
